A KEGG organism pathway
Organism: Halogeometricum borinquense (Prokaryotes > Archaea > Methanobacteriota > Halogeometricum)
Projected from a reference pathway through KEGG orthologs, so not all of it need apply to this organism.

Reaction sequence 1:
Step 1: D-Glucose 1-phosphate => dTDP-glucose. dTTP + D-Glucose 1-phosphate <=> Diphosphate + dTDP-glucose (R02328, EC 2.7.7.24). Catalysed by glucose-1-phosphate thymidylyltransferase: Hbor_17040, Hbor_22650, Hbor_31500, Hbor_31610, Hbor_36550, Hbor_36630; UDP-N-acetylglucosamine diphosphorylase / glucose-1-phosphate thymidylyltransferase / UDP-N-acetylgalactosamine diphosphorylase / glucosamine-1-phosphate N-acetyltransferase / galactosamine-1-phosphate N-acetyltransferase: Hbor_36520.
Step 2: dTDP-glucose => dTDP-4-oxo-6-deoxy-D-glucose. dTDP-glucose <=> dTDP-4-oxo-6-deoxy-D-glucose + H2O (R06513, EC 4.2.1.46). Catalysed by dTDP-glucose 4,6-dehydratase: Hbor_31470.
Step 3: dTDP-4-oxo-6-deoxy-D-glucose <=> dTDP-4-dehydro-beta-L-rhamnose (R06514, EC 5.1.3.13). Catalysed by dTDP-4-dehydrorhamnose 3,5-epimerase: Hbor_31510.
Step 4: dTDP-4-dehydro-beta-L-rhamnose => dTDP-L-rhamnose. dTDP-L-rhamnose + NADP+ <=> dTDP-4-dehydro-beta-L-rhamnose + NADPH + H+ (R02777, EC 1.1.1.133). Catalysed by dTDP-4-dehydrorhamnose reductase: Hbor_31480.

Further reactions:
- dTDP-6-deoxy-beta-L-talose <=> dTDP-L-rhamnose (R10279, EC 5.1.3.25). Catalysed by dTDP-L-rhamnose 4-epimerase: Hbor_17020.

Compounds on the reference map, across all species:
D-Glucose 1-phosphate; dTDP-4-dehydro-beta-L-rhamnose; dTDP-glucose; dTDP-6-deoxy-beta-L-talose; dTDP-L-rhamnose; dTDP-4-amino-4,6-dideoxy-D-glucose; dTDP-D-glucuronate; dTDP-3,4-dioxo-2,6-dideoxy-D-glucose; dTDP-D-fucose; dTDP-4-dimethylamino-4,6-dideoxy-5-C-methyl-D-allose; dTDP-4-oxo-5-C-methyl-L-rhamnose; dTDP-4-amino-4,6-dideoxy-5-C-methyl-D-allose; dTDP-4-oxo-6-deoxy-D-glucose; dTDP-3-oxo-6-deoxy-D-glucose; dTDP-3-oxo-4,6-dideoxy-D-glucose; dTDP-3-amino-3,4,6-trideoxy-D-glucose; dTDP-D-desosamine; dTDP-6-deoxy-D-allose; dTDP-3-methyl-4-oxo-2,6-dideoxy-L-allose; dTDP-L-mycarose; Maltol; dTDP-L-megosamine; dTDP-L-olivose; dTDP-L-oleandrose; dTDP-4-oxo-2,6-dideoxy-D-glucose; dTDP-3-amino-3,6-dideoxy-D-glucose; dTDP-4-oxo-6-deoxy-D-allose; dTDP-4-oxo-2,6-dideoxy-L-mannose; dTDP-4-oxo-2,6-dideoxy-D-allose; dTDP-D-mycaminose; dTDP-3-amino-2,3,6-trideoxy-4-keto-D-glucose; dTDP-5-dimethyl-L-lyxose; dTDP-3-oxo-2,6-dideoxy-D-glucose; dTDP-2,6-dideoxy-D-kanosamine; dTDP-D-angolosamine; dTDP-4-oxo-2,3,6-trideoxy-D-glucose; dTDP-4-amino-2,3,4,6-tetradeoxy-D-glucose; dTDP-D-forosamine; dTDP-3-methyl-4-oxo-2,6-dideoxy-D-glucose; dTDP-3-amino-3,6-dideoxy-alpha-D-galactopyranose; dTDP-3-dimethylamino-3,6-dideoxy-alpha-D-galactopyranose; dTDP-3-dehydro-6-deoxy-alpha-D-galactopyranose; dTDP-3-acetamido-3,6-dideoxy-alpha-D-galactopyranose; dTDP-alpha-D-fucofuranose; dTDP-3-O-methyl-4-oxo-2,6-dideoxy-L-mannose; dTDP-3-N,N-dimethylamino-2,3,6-trideoxy-4-keto-D-glucose; dTDP-3-N,N-dimethylamino-4-oxo-2,3,6-trideoxy-L-allose; dTDP-4-hydroxyamino-4,6-dideoxy-alpha-D-glucose; dTDP-4-deoxy-4-thio-alpha-D-digitoxose; dTDP-3-O-methyl-beta-L-rhamnose; dTDP-4-oxo-alpha-D-xylose; dTDP-4-oxo-2-deoxy-alpha-D-pentos-2-ene; dTDP-4-oxo-2-deoxy-beta-L-xylose; dTDP-4-amino-2,4-dideoxy-beta-L-xylose; dTDP-4-methylamino-2,4-dideoxy-beta-L-xylose; dTDP-4-ethylamino-3-O-methyl-2,4-dideoxy-L-threo-pentopyranose; dTDP-3-methyl-4-oxo-alpha-D-ribopyranose; dTDP-madurosamine

This pathway is Polyketide sugar unit biosynthesis - Halogeometricum borinquense.
KEGG pathway hbo00523
Class: Metabolism > Metabolism of terpenoids and polyketides

Modules complete in this genome:
- dTDP-L-Rha biosynthesis, Glc-1P => dTDP-L-Rha (M00793)

Related pathways:
- Novobiocin biosynthesis; Amino sugar and nucleotide sugar metabolism; Streptomycin biosynthesis
